7-cyano-7-deazaguanine biosynthesis in endosymbiont of Riftia pachyptila (vent Ph05)

Class: Purine metabolism. Proteins placed by automatic annotation (unreviewed entries).

Member: 6-carboxytetrahydropterin synthase (EC 4.1.2.50). Genes: Rifp1Sym_ac00190 (G2D9E8)
  7,8-dihydroneopterin 3'-triphosphate + H2O = 6-carboxy-5,6,7,8-tetrahydropterin + triphosphate + acetaldehyde + 2 H(+) [RHEA:27966]
